MapMan bin: Secondary metabolism > terpenoids > carotenoid biosynthesis > xanthophylls > neoxanthin biosynthesis cofactor (NXD1)
Species: Ceratophyllum demersum
Database: MapMan bin assignment (PLAZA 5.0)
Identifier: 9.1.6.2.5
Parent bin: Secondary metabolism > terpenoids > carotenoid biosynthesis > xanthophylls

Genes assigned to this bin (1):
- CDE05G0434
